Aminoacyl-tRNA biosynthesis in unclassified Clostridiales 5 (metagenomic species pangenome msp_1100)
Subsystem of Gut microbiome atlas model msp_1100, a genome-scale metabolic model of unclassified Clostridiales 5 (metagenomic species pangenome msp_1100). It holds 18 reactions.
The model file names no subsystems; reactions are grouped by the subsystem or pathway that their identifiers have in BiGG, VMH, KEGG or MetaCyc, so a group may be only a fragment of its pathway.

- ATP + H+ + L-Tyrosine + tRNA(Tyr) => PPi + AMP + L-Tyrosyl-tRNA(Tyr) in the cytosol. L-Tyrosine:tRNA(Tyr) ligase (AMP-forming) (EC 6.1.1.1), no gene assigned.
- ATP + L-Alanine + H+ + tRNA(Ala) => PPi + AMP + L-Alanyl-tRNA in the cytosol. L-Alanine:tRNA(Ala) ligase (AMP-forming) (EC 6.1.1.7), no gene assigned.
- ATP + L-Arginine + H+ + tRNA(Arg) => PPi + AMP + L-Arginyl-tRNA in the cytosol. L-Arginine:tRNA(Arg) ligase (AMP-forming) (EC 6.1.1.19), no gene assigned.
- ATP + H+ + L-Asparagine + tRNA(Asn) => PPi + AMP + Asn-tRNA(Asn) in the cytosol. L-Asparagine:tRNA(Asn) ligase (AMP-forming) (EC 6.1.1.22), no gene assigned.
- ATP + H+ + L-Cysteine + tRNA(Cys) => PPi + AMP + L-Cysteinyl-tRNA(Cys) in the cytosol. L-Cysteine:tRNA(Cys) ligase (AMP-forming) (EC 6.1.1.16), no gene assigned.
- ATP + L-Glutamine + H+ + tRNA(Gln) => PPi + AMP + Gln-tRNA(Gln) in the cytosol. L-Glutamine:tRNA(Gln) ligase (AMP-forming) (EC 6.1.1.18), no gene assigned.
- ATP + Glycine + H+ + tRNA(Gly) => PPi + AMP + Glycyl-tRNA(Gly) in the cytosol. Glycine:tRNA(Gly) ligase (AMP-forming) (EC 6.1.1.14), no gene assigned.
- ATP + H+ + L-Histidine + tRNA(His) => PPi + AMP + L-Histidyl-tRNA(His) in the cytosol. L-Histidine:tRNA(His) ligase (AMP-forming) (EC 6.1.1.21), no gene assigned.
- ATP + H+ + L-Isoleucine + tRNA(Ile) => PPi + AMP + L-Isoleucyl-tRNA(Ile) in the cytosol. L-Isoleucine:tRNA(Ile) ligase (AMP-forming) (EC 6.1.1.5), no gene assigned.
- ATP + H+ + L-Leucine + tRNA(Leu) => PPi + AMP + L-Leucyl-tRNA in the cytosol. L-Leucine:tRNA(Leu) ligase (AMP-forming) (EC 6.1.1.4), no gene assigned.
- ATP + L-Methionine + H+ + tRNA(Met) => PPi + AMP + L-Methionyl-tRNA in the cytosol. L-Methionine:tRNAMet ligase (AMP-forming) (EC 6.1.1.10), no gene assigned.
- ATP + L-Phenylalanine + H+ + tRNA(Phe) => PPi + AMP + L-Phenylalanyl-tRNA(Phe) in the cytosol. L-Phenylalanine:tRNA(Ala) ligase (AMP-forming) (EC 6.1.1.20), no gene assigned.
- ATP + H+ + L-Proline + tRNA(Pro) => PPi + AMP + L-Prolyl-tRNA(Pro) in the cytosol. L-Proline:tRNA(Pro) ligase (AMP-forming) (EC 6.1.1.15), no gene assigned.
- ATP + L-Serine + tRNA(Ser) => PPi + AMP + L-Seryl-tRNA(Ser) in the cytosol. L-Serine:tRNA(Ser) ligase (AMP-forming) (EC 6.1.1.11), no gene assigned.
- ATP + L-Threonine + tRNA(Thr) => PPi + AMP + L-Threonyl-tRNA(Thr) in the cytosol. L-Threonine:tRNA(Thr) ligase (AMP-forming) (EC 6.1.1.3), no gene assigned.
- ATP + L-Tryptophan + H+ + tRNA(Trp) => PPi + AMP + L-Tryptophanyl-tRNA(Trp) in the cytosol. L-Tryptophan -tRNA(Trp) ligase (AMP-forming) (EC 6.1.1.2), no gene assigned.
- ATP + H+ + L-Valine + tRNA(Val) => PPi + AMP + L-Valyl-tRNA(Val) in the cytosol. L-Valine:tRNAVal ligase (AMP-forming) (EC 6.1.1.9), no gene assigned.
- ATP + L-Aspartate + H+ + tRNA(Asp) => PPi + AMP + L-Aspartyl-tRNA(Asp) in the cytosol. L-Aspartate:tRNA(Asp) ligase (AMP-forming) (EC 6.1.1.12, 6.1.1.23), no gene assigned.